Pathway: Fructose and mannose metabolism - Jeongeupia wiesaeckerbachi
KEGG pathway jwk00051
Organism: Jeongeupia wiesaeckerbachi (Prokaryotes > Bacteria > Betaproteobacteria > Jeongeupia)
Derived from the reference map by orthology, which does not show that the pathway is active here.
Only part of this genome's gene assignments is listed here.
Class: Metabolism > Carbohydrate metabolism

## Reactions
* D-Fructose 6-phosphate <=> D-Mannose 6-phosphate. D-Mannose 6-phosphate <=> D-Fructose 6-phosphate (R00772, EC 5.3.1.8). Catalysed by mannose-6-phosphate isomerase: manA (R0382_001179).
* D-Fructose => D-Fructose 6-phosphate. ATP + D-Fructose <=> ADP + D-Fructose 6-phosphate (R00760, EC 2.7.1.4). Catalysed by fructokinase: R0382_001229.
* D-Fructose 1,6-bisphosphate <=> D-Glyceraldehyde 3-phosphate. D-Fructose 1,6-bisphosphate <=> Glycerone phosphate + D-Glyceraldehyde 3-phosphate (R01068, EC 4.1.2.13). Catalysed by fructose-bisphosphate aldolase, class II: fba (R0382_000568).
* D-Glyceraldehyde 3-phosphate <=> Glycerone phosphate (R01015, EC 5.3.1.1). Catalysed by triosephosphate isomerase (TIM): tpiA (R0382_000168), tpiA (R0382_000228), tpiA (R0382_000868).
* D-Fructose 1-phosphate <=> Glycerone phosphate + D-Glyceraldehyde (R02568, EC 4.1.2.13). Catalysed by fructose-bisphosphate aldolase, class II: fba.
